Organism: Arcobacter acticola. Proteins placed by automatic annotation (unreviewed entries).

Member: demethylmenaquinone methyltransferase (EC 2.1.1.163). Genes: ubiE (AACT_0686, A0A6M8EH06)
  a 2-demethylmenaquinol + S-adenosyl-L-methionine = a menaquinol + S-adenosyl-L-homocysteine + H(+) [RHEA:42640]

Pathway: ubiquinone biosynthesis (cofactor biosynthesis) in Arcobacter acticola.
